One subsystem of EMBL GEMs Alteribacillus persepolensis DSM 21632, a genome-scale metabolic model of Alteribacillus persepolensis DSM 21632: 21 reactions and 28 genes.
The model file names no subsystems; reactions are grouped by the subsystem or pathway that their identifiers have in BiGG, VMH, KEGG or MetaCyc, so a group may be only a fragment of its pathway.

- Ethanol + Nicotinamide adenine dinucleotide phosphate <=> Acetaldehyde + H+ + Nicotinamide adenine dinucleotide phosphate - reduced in the cytosol. Alcohol dehydrogenase (ethanol, NADP) (EC 1.1.1.1, 1.1.1.184, 1.1.1.2), encoded by WP_091273167.1 or WP_091275364.1.
- D-Glycerate 2-phosphate <=> H2O + Phosphoenolpyruvate in the cytosol. Enolase (EC 4.2.1.11), encoded by WP_091271504.1.
- ADP + H+ + Phosphoenolpyruvate => ATP + Pyruvate in the cytosol. Pyruvate kinase (EC 2.7.1.40), encoded by WP_091271904.1.
- L-Lactate + Nicotinamide adenine dinucleotide <=> H+ + Nicotinamide adenine dinucleotide - reduced + Pyruvate in the cytosol. L-lactate dehydrogenase (EC 1.1.1.27), encoded by WP_091273204.1.
- Coenzyme A + Nicotinamide adenine dinucleotide + Pyruvate => Acetyl-CoA + CO2 + Nicotinamide adenine dinucleotide - reduced in the cytosol. Pyruvate dehydrogenase (EC 2.3.1.12), encoded by (WP_091270170.1 and WP_091270171.1 and WP_091270172.1) or (WP_091270170.1 and WP_091270171.1 and WP_091270172.1 and WP_091271096.1).
- Nicotinamide adenine dinucleotide + Dihydrolipolprotein => H+ + Nicotinamide adenine dinucleotide - reduced + Lipoylprotein in the cytosol. Glycine-cleavage complex (EC 1.8.1.4), encoded by WP_091270172.1.
- ATP + D-Glucose => ADP + D-Glucose 6-phosphate + H+ in the cytosol. Hexokinase (D-glucose:ATP) (EC 2.7.1.2), encoded by WP_091271707.1 or WP_091272580.1.
- D-Glucose 6-phosphate <=> D-Fructose 6-phosphate in the cytosol. Glucose-6-phosphate isomerase (EC 5.3.1.9), encoded by WP_091272979.1.
- D-Fructose 6-phosphate <=> Dihydroxyacetone + Glyceraldehyde 3-phosphate in the cytosol. Fructose 6-phosphate aldolase (EC 4.1.2), no gene assigned.
- D-Fructose 1,6-bisphosphate <=> Dihydroxyacetone phosphate + Glyceraldehyde 3-phosphate in the cytosol. Fructose-bisphosphate aldolase (EC 4.1.2.13), encoded by WP_091273558.1 or WP_091274930.1 or WP_091275072.1.
- Dihydroxyacetone phosphate <=> Glyceraldehyde 3-phosphate in the cytosol. Triose-phosphate isomerase (EC 5.3.1.1), encoded by WP_091271500.1.
- Glyceraldehyde 3-phosphate + Nicotinamide adenine dinucleotide + Phosphate <=> 3-Phospho-D-glyceroyl phosphate + H+ + Nicotinamide adenine dinucleotide - reduced in the cytosol. Glyceraldehyde-3-phosphate dehydrogenase (EC 1.2.1.59), encoded by WP_091271496.1.
- 3-Phospho-D-glyceroyl phosphate + H+ + Nicotinamide adenine dinucleotide phosphate - reduced => Glyceraldehyde 3-phosphate + Nicotinamide adenine dinucleotide phosphate + Phosphate in the cytosol. Glyceraldehyde-3-phosphate dehydrogenase (NAD(P)+) (phosphorylating) (EC 1.2.1.59), encoded by WP_091271926.1.
- ATP + D-Fructose 6-phosphate => ADP + D-Fructose 1,6-bisphosphate + H+ in the cytosol. Phosphofructokinase (EC 2.7.1.11), encoded by WP_091271902.1.
- D-Fructose 1,6-bisphosphate + H2O => D-Fructose 6-phosphate + Phosphate in the cytosol. Fructose-bisphosphatase (EC 3.1.3.11), encoded by WP_091275063.1.
- D-Glycerate 2-phosphate <=> 3-Phospho-D-glycerate in the cytosol. Phosphoglycerate mutase (EC 5.4.2.12), encoded by WP_091272239.1 or WP_091273906.1.
- Glycogen => Branching glycogen in the cytosol. 1,4-alpha-glucan branching enzyme (glycogen -> bglycogen) (EC 2.4.1.18), encoded by WP_091272818.1.
- Branching glycogen => Glycogen in the cytosol. Glycogen debranching enzyme (bglycogen -> glycogen) (EC 2.4.1.18), no gene assigned.
- Glycogen + Phosphate => D-Glucose 1-phosphate in the cytosol. Glycogen phosphorylase, encoded by WP_091272619.1 or WP_091272818.1.
- ATP + D-Glucose 1-phosphate + H+ => ADPglucose + Diphosphate in the cytosol. Glucose-1-phosphate adenylyltransferase (EC 2.7.7.27), encoded by WP_091272623.1 or WP_091272624.1.
- ADPglucose => ADP + Glycogen + H+ in the cytosol. Glycogen synthase (ADPGlc) (EC 2.4.1.21), encoded by WP_091270857.1 or WP_091272621.1.

Genes: WP_091273167.1, WP_091275364.1, WP_091271504.1, WP_091273558.1, WP_091274930.1, WP_091275072.1, WP_091275063.1, WP_091271496.1, WP_091271926.1, WP_091270172.1, WP_091272818.1, WP_091272619.1, WP_091270857.1, WP_091272621.1, WP_091272623.1, WP_091272624.1, WP_091271707.1, WP_091272580.1, WP_091273204.1, WP_091270170.1, WP_091270171.1, WP_091271096.1, WP_091271902.1, WP_091272979.1, WP_091272239.1, WP_091273906.1, WP_091271904.1, WP_091271500.1

Subsystem: Glycolysis / Gluconeogenesis